Organism: Paraburkholderia acidisoli. Proteins placed by automatic annotation (unreviewed entries).

Member: L-rhamnose mutarotase (EC 5.1.3.32). Genes: rhaM (FAZ98_17335, A0A7Z2GKM8)
  alpha-L-rhamnose = beta-L-rhamnose [RHEA:25584]

Pathway: L-rhamnose metabolism (carbohydrate metabolism) in Paraburkholderia acidisoli.
